Homologous recombination - Flavivirga eckloniae
KEGG pathway fek03440
Organism: Flavivirga eckloniae (Prokaryotes > Bacteria > Bacteroidota > Flavivirga)
The steps and any description are KEGG's general ones. This genome's genes are matched to them by orthology.
Class: Genetic Information Processing > Replication and repair

[Genes]
* recJ (C1H87_12925): single-stranded-DNA-specific exonuclease RecJ [K07462; EC 3.1.-.-]
* C1H87_14425: single-stranded DNA-binding protein [K03111]
* C1H87_10360: hypothetical protein [K03111]
* C1H87_10370: single-stranded DNA-binding protein [K03111]
* C1H87_06405: DNA replication and repair protein RecF [K03629]
* recO (C1H87_10920): DNA repair protein RecO [K03584]
* C1H87_05580: recombination protein RecR [K06187]
* recA (C1H87_11660): recombinase RecA [K03553]
* C1H87_09590: DNA polymerase I [K02335; EC 2.7.7.7]
* C1H87_09345: Holliday junction branch migration protein RuvA [K03550]
* C1H87_09390: Holliday junction branch migration DNA helicase RuvB [K03551; EC 5.6.2.4]
* C1H87_16120: crossover junction endodeoxyribonuclease RuvC [K01159; EC 3.1.21.10]
* C1H87_22915: ATP-dependent DNA helicase RecG [K03655; EC 5.6.2.4]
* C1H87_15070: DNA polymerase III subunit alpha [K02337; EC 2.7.7.7]
* dnaN (C1H87_04170): DNA polymerase III subunit beta [K02338; EC 2.7.7.7]
* C1H87_00150: DNA polymerase III subunit gamma/tau [K02343; EC 2.7.7.7]
* holA (C1H87_23015): DNA polymerase III subunit delta [K02340; EC 2.7.7.7]
* C1H87_12085: DNA polymerase III subunit delta' [K02341; EC 2.7.7.7]
* C1H87_05560: DNA polymerase III subunit epsilon [K02342; EC 2.7.7.7]
* C1H87_03000: exonuclease [K02342; EC 2.7.7.7]
* C1H87_21205: 3'-5' exonuclease [K02342; EC 2.7.7.7]
* C1H87_01910: DNA polymerase III subunit epsilon [K02342; EC 2.7.7.7]
* priA (C1H87_04615): primosomal protein N' [K04066; EC 5.6.2.4]
